Organism: Sphingorhabdus rigui. Proteins placed by automatic annotation (unreviewed entries).

Sub-pathway: menaquinol from 1,4-dihydroxy-2-naphthoate
Step 2 of 2: demethylmenaquinone methyltransferase (EC 2.1.1.163); 2-methoxy-6-polyprenyl-1,4-benzoquinol methylase (EC 2.1.1.201). Genes: ubiE (GGR91_001642, A0A840B4C2)
  a 2-demethylmenaquinol + S-adenosyl-L-methionine = a menaquinol + S-adenosyl-L-homocysteine + H(+) [RHEA:42640]
  a 2-methoxy-6-(all-trans-polyprenyl)benzene-1,4-diol + S-adenosyl-L-methionine = a 5-methoxy-2-methyl-3-(all-trans-polyprenyl)benzene-1,4-diol + S-adenosyl-L-homocysteine + H(+) [RHEA:28286]

Pathway: menaquinone biosynthesis (quinol/quinone metabolism) in Sphingorhabdus rigui.
